# Flagellar assembly - Mycobacterium antarcticum
KEGG pathway myq02040
Organism: Mycobacterium antarcticum (Prokaryotes > Bacteria > Actinomycetota > Mycolicibacterium)
The steps and any description are KEGG's general ones. This genome's genes are matched to them by orthology.
Only part of this genome's gene assignments is listed here.
Class: Cellular Processes > Cell motility

Genes:
* rpoD (TUM20985_34680): RNA polymerase primary sigma factor [K03086]
